GMP biosynthesis in Trichinella zimbabwensis

Class: Purine metabolism. Proteins placed by automatic annotation (unreviewed entries).

Other members. Genes: Gmps (T11_509, A0A0V1H8P0)
